L-methionine biosynthesis via salvage pathway in Hornefia porci

Class: Amino-acid biosynthesis. Proteins placed by automatic annotation (unreviewed entries).

Sub-pathway: L-methionine from S-methyl-5-thio-alpha-D-ribose 1-phosphate
Step 1 of 6: S-methyl-5-thioribose-1-phosphate isomerase (EC 5.3.1.23). Genes: mtnA (BHK98_10170, A0A1Q9JJR4)
  5-(methylsulfanyl)-alpha-D-ribose 1-phosphate = 5-(methylsulfanyl)-D-ribulose 1-phosphate [RHEA:19989]
